Upstream protein: Erbin
Organism: Rattus norvegicus (translated from human by orthology)
Modification: phosphorylation
Evidence: text mining, prediction, high-throughput screens or automatic expansion of pathway diagrams; not curated as such by hand; the effect may be indirect

Proteins and sites reported downstream:
NP+001037715: Tyr641 [REACH, Sparser; PMID 33707428]